Clusters of the STRING functional association network
Organism: Cucumis sativus

Mixed, incl. Poly-pyrimidine tract binding, and Lateral organ boundaries, LOB: Csa_6G521610, Csa_6G492290, Csa_2G354970, Csa_1G088450, Csa_1G073695, Csa_1G470370
Mixed, incl. PRONE domain, and MEKHLA domain: Csa_7G452940, Csa_6G008860, Csa_5G646690, Csa_4G303120, Csa_2G000150, Csa_2G379250
Mixed, incl. COBRA, plant, and Neprosin activation peptide: Csa_7G372350, Csa_7G396380, Csa_6G120430, Csa_7G430210, Csa_5G148540, Csa_5G083860, Csa_5G598020, Csa_5G284520, Csa_5G332530, Csa_5G628640, Csa_5G609680, Csa_4G129050, Csa_4G268070, Csa_4G431900, Csa_4G571220, Csa_4G129040, Csa_4G295450, Csa_4G642430, Csa_3G011760, Csa_3G165620, Csa_4G658510, Csa_3G172380, Csa_3G225840, Csa_3G748280, Csa_3G850530, Csa_3G734340, Csa_3G843830, Csa_2G302150, Csa_2G368840, Csa_2G061580, Csa_2G433920, Csa_2G369820, Csa_2G433910, Csa_1G000700, Csa_1G665910, Csa_1G660180, Csa_1G599510
Mixed, incl. COBRA, plant, and Neprosin activation peptide: Csa_7G372350, Csa_6G120430, Csa_7G430210, Csa_5G148540, Csa_5G083860, Csa_5G598020, Csa_5G284520, Csa_5G332530, Csa_5G628640, Csa_5G609680, Csa_4G129050, Csa_4G268070, Csa_4G431900, Csa_4G129040, Csa_4G295450, Csa_4G642430, Csa_3G011760, Csa_3G165620, Csa_4G658510, Csa_3G225840, Csa_3G748280, Csa_3G850530, Csa_3G734340, Csa_3G843830, Csa_2G368840, Csa_2G061580, Csa_2G433920, Csa_2G369820, Csa_2G433910, Csa_1G000700, Csa_1G660180, Csa_1G599510
Mixed, incl. COBRA, plant, and Microtubule-associated protein 70: Csa_6G120430, Csa_7G430210, Csa_5G083860, Csa_5G284520, Csa_5G332530, Csa_5G628640, Csa_5G609680, Csa_4G129050, Csa_4G431900, Csa_4G129040, Csa_4G295450, Csa_4G642430, Csa_3G011760, Csa_3G165620, Csa_4G658510, Csa_3G225840, Csa_3G748280, Csa_3G850530, Csa_3G734340, Csa_2G368840, Csa_2G433920, Csa_2G369820, Csa_2G433910, Csa_1G000700, Csa_1G660180, Csa_1G599510
Mixed, incl. COBRA, plant, and Microtubule-associated protein 70: Csa_6G120430, Csa_5G083860, Csa_5G332530, Csa_5G628640, Csa_5G609680, Csa_4G129050, Csa_4G431900, Csa_4G129040, Csa_4G642430, Csa_3G011760, Csa_4G658510, Csa_3G225840, Csa_3G850530, Csa_3G734340, Csa_2G368840, Csa_2G433920, Csa_2G369820, Csa_2G433910, Csa_1G000700, Csa_1G660180, Csa_1G599510
Mixed, incl. RING/Ubox like zinc-binding domain, and COBRA, plant: Csa_6G120430, Csa_5G332530, Csa_5G628640, Csa_5G609680, Csa_4G431900, Csa_4G129040, Csa_4G642430, Csa_4G658510, Csa_3G225840, Csa_3G850530, Csa_3G734340, Csa_2G368840, Csa_2G433920, Csa_2G369820, Csa_2G433910, Csa_1G000700
Mixed, incl. RING/Ubox like zinc-binding domain, and B-cell receptor-associated protein 29/31: Csa_5G332530, Csa_5G628640, Csa_4G129040, Csa_4G658510, Csa_3G734340, Csa_2G433910, Csa_1G000700
Mixed, incl. Protein PSK SIMULATOR, and Microtubule-associated protein 70: Csa_6G120430, Csa_4G431900, Csa_4G642430, Csa_2G368840, Csa_2G433920, Csa_2G369820
Respirasome, and Complex I biogenesis: Csa_7G075630, Csa_7G268510, Csa_7G135920, Csa_6G087960, Csa_6G365185, Csa_6G127390, Csa_6G452660, Csa_6G495720, Csa_6G362940, Csa_5G277970, Csa_5G321460, Csa_5G464790, Csa_5G172840, Csa_5G139940, Csa_5G244150, Csa_5G139930, Csa_5G623540, Csa_5G624440, Csa_5G651140, Csa_5G464800, Csa_4G056820, Csa_4G004280, Csa_4G006380, Csa_4G093000, Csa_3G115610, Csa_4G645960, Csa_3G128850, NdhB, Csa_3G115030, Csa_3G184070, Csa_3G197950, Csa_3G212480, Csa_3G128840, Csa_3G143500, Csa_3G189850, Csa_3G434980, Csa_3G845450, Csa_3G435020, Csa_3G538670, Csa_3G878840, Csa_3G910720, Csa_3G776920, Csa_2G000680, Csa_3G815460, Csa_2G009520, Csa_2G013290, Csa_2G037250, Csa_3G845430, NdhA, Csa_2G354640, Csa_2G252030, Csa_2G169710, Csa_2G432800, Csa_2G369100, Csa_1G042310, Csa_1G538810, Csa_1G650065
Mixed, incl. GEM-like protein, and (1->3)-beta-D-glucan binding: Csa_6G078600, Csa_6G361410, Csa_6G115610, Csa_5G579030, Csa_5G396000, Csa_5G527900, Csa_3G396920, Csa_3G732610, Csa_3G734000, Csa_1G013210, Csa_1G132110, Csa_1G043190
(1->3)-beta-D-glucan binding, and GEM-like protein: Csa_5G579030, Csa_5G527900, Csa_3G396920, Csa_1G013210, Csa_1G043190
Complex I biogenesis, and Cytochrome complex: Csa_7G268510, Csa_7G135920, Csa_6G087960, Csa_6G365185, Csa_6G452660, Csa_6G495720, Csa_6G362940, Csa_5G277970, Csa_5G321460, Csa_5G464790, Csa_5G172840, Csa_5G139940, Csa_5G244150, Csa_5G139930, Csa_5G623540, Csa_5G624440, Csa_5G651140, Csa_5G464800, Csa_4G056820, Csa_4G004280, Csa_4G006380, Csa_4G093000, Csa_3G115610, Csa_4G645960, Csa_3G128850, NdhB, Csa_3G115030, Csa_3G184070, Csa_3G212480, Csa_3G143500, Csa_3G189850, Csa_3G434980, Csa_3G845450, Csa_3G435020, Csa_3G538670, Csa_3G878840, Csa_3G910720, Csa_3G776920, Csa_2G000680, Csa_3G815460, Csa_2G009520, Csa_2G037250, Csa_3G845430, NdhA, Csa_2G354640, Csa_2G252030, Csa_2G169710, Csa_2G432800, Csa_2G369100, Csa_1G042310, Csa_1G538810, Csa_1G650065
Mostly uncharacterized, incl. AT1G29970-like, and Rubber elongation factor: Csa_6G110840, Csa_5G139220, Csa_5G522930, Csa_4G053270, Csa_5G609720, Csa_4G280550, Csa_4G641580, Csa_4G053250, Csa_3G284030, Csa_2G229930, Csa_1G050320, Csa_1G050330, Csa_1G096085, Csa_1G522000, Csa_1G448970, Csa_1G569430
Mixed, incl. AT1G29970-like, and Rubber elongation factor: Csa_5G139220, Csa_5G522930, Csa_4G053270, Csa_4G641580, Csa_3G284030, Csa_2G229930, Csa_1G096085, Csa_1G522000, Csa_1G448970, Csa_1G569430
Mixed, incl. AT1G29970-like, and Nodulin-like: Csa_5G139220, Csa_4G053270, Csa_4G641580, Csa_1G096085, Csa_1G448970
GDP-fucose protein O-fucosyltransferase, and At5g01610-like superfamily: Csa_6G110840, Csa_5G609720, Csa_4G280550, Csa_1G050320, Csa_1G050330
Complex I biogenesis, and Cytochrome complex: Csa_7G268510, Csa_6G087960, Csa_6G365185, Csa_6G452660, Csa_6G495720, Csa_6G362940, Csa_5G277970, Csa_5G321460, Csa_5G464790, Csa_5G172840, Csa_5G139940, Csa_5G244150, Csa_5G139930, Csa_5G623540, Csa_5G624440, Csa_5G651140, Csa_5G464800, Csa_4G056820, Csa_4G004280, Csa_4G006380, Csa_4G093000, Csa_3G115610, Csa_4G645960, NdhB, Csa_3G115030, Csa_3G184070, Csa_3G212480, Csa_3G143500, Csa_3G189850, Csa_3G845450, Csa_3G435020, Csa_3G538670, Csa_3G878840, Csa_3G910720, Csa_3G776920, Csa_3G815460, Csa_2G037250, NdhA, Csa_2G354640, Csa_2G252030, Csa_2G169710, Csa_2G432800, Csa_2G369100, Csa_1G042310, Csa_1G538810, Csa_1G650065
Regulatory protein NPR, central domain, and Seed dormancy control: Csa_4G063470, Csa_4G256430, Csa_3G822220, Csa_3G819960, Csa_2G403160
Complex I biogenesis: Csa_7G268510, Csa_6G087960, Csa_6G365185, Csa_6G495720, Csa_6G362940, Csa_5G277970, Csa_5G321460, Csa_5G172840, Csa_5G139940, Csa_5G623540, Csa_5G624440, Csa_5G651140, Csa_4G006380, Csa_4G645960, NdhB, Csa_3G184070, Csa_3G143500, Csa_3G189850, Csa_3G845450, Csa_3G815460, NdhA, Csa_2G354640, Csa_2G252030, Csa_2G169710, Csa_2G432800, Csa_1G042310, Csa_1G538810, Csa_1G650065
Mixed, incl. Calmodulin binding protein, C-terminal domain, and Protein of unknown function DUF1005: Csa_5G157940, Csa_5G583280, Csa_3G778200, Csa_3G901690, Csa_2G000750, Csa_1G042460, Csa_1G065960
Mixed, incl. Regulation of epidermal cell division, and Zf-FLZ domain: Csa_6G290790, Csa_6G410060, Csa_6G401390, Csa_5G141070, Csa_6G500590, Csa_4G055470, Csa_4G001000, Csa_4G378780, Csa_3G019330, Csa_3G280930, Csa_2G369810, Csa_2G277080, Csa_1G294090
Mixed, incl. Regulation of epidermal cell division, and HD-ZIP protein N terminus: Csa_6G290790, Csa_5G141070, Csa_6G500590, Csa_4G055470, Csa_4G378780, Csa_3G019330, Csa_2G369810
NADH dehydrogenase (ubiquinone) activity, and ubiquinone-6 metabolic process: Csa_7G268510, Csa_6G087960, Csa_6G365185, Csa_6G495720, Csa_5G277970, Csa_5G321460, Csa_5G624440, Csa_4G006380, Csa_4G645960, NdhB, Csa_3G184070, Csa_3G143500, Csa_3G189850, Csa_3G845450, Csa_3G815460, NdhA, Csa_2G354640, Csa_2G169710, Csa_2G432800, Csa_1G042310, Csa_1G650065
Mixed, incl. Plant pleckstrin homology-like region, and Myosin tail binding: Csa_6G410060, Csa_6G401390, Csa_4G001000, Csa_3G280930, Csa_1G294090
Mixed, incl. Zinc finger, SIAH-type, and Protein indeterminate-domain 1-16: Csa_6G087840, Csa_6G445180, Csa_6G445020, Csa_4G038810, Csa_3G150120, Csa_3G232960, Csa_3G239850, Csa_3G239840, Csa_2G006190, Csa_3G881910, Csa_2G361490, Csa_1G005530, Csa_1G569480
Mixed, incl. Zinc finger, SIAH-type, and Transmembrane transporter binding: Csa_6G087840, Csa_6G445180, Csa_4G038810, Csa_3G232960, Csa_3G239840, Csa_3G881910, Csa_1G569480
NADH dehydrogenase (ubiquinone) activity: Csa_6G087960, Csa_5G277970, Csa_5G624440, Csa_4G006380, Csa_3G189850, Csa_3G845450, Csa_3G815460, Csa_2G354640, Csa_2G169710, Csa_2G432800, Csa_1G042310
NADH dehydrogenase (ubiquinone) activity: Csa_5G277970, Csa_5G624440, Csa_3G845450, Csa_2G169710, Csa_2G432800, Csa_1G042310
Mixed, incl. PRONE domain, and Calmodulin-binding: Csa_6G067410, Csa_5G146910, MLO-10, Csa_3G117990, Csa_3G483820
Mixed, incl. Organ growth, and Calmodulin-binding: Csa_7G019850, Csa_7G019890, Csa_7G446980, MLO-3, MLO-4, Csa_6G499140, Csa_5G492320, Csa_5G182130, Csa_5G622537, Csa_5G570390, Csa_5G583340, Csa_5G623480, Csa_4G410880, Csa_3G126960
Mixed, incl. Organ growth, and Calcium-dependent protein binding: Csa_7G019850, Csa_7G019890, Csa_5G492320, Csa_5G622537, Csa_5G570390, Csa_5G623480, Csa_3G126960
Mixed, incl. Inositol 5-phosphatase, and PRONE domain: Csa_7G446980, MLO-4, Csa_6G499140, Csa_5G182130, Csa_5G583340
Mixed, incl. CCAAT/enhancer-binding protein C/EBP, and Senescence regulator: Csa_7G432100, Csa_5G643360, Csa_3G810480, Csa_2G270780, Csa_1G042340, Csa_1G062910
cGMP binding: Csa_6G522700, Csa_3G606620, Csa_3G607130, Csa_1G031765, Csa_1G294610
Mixed, incl. Beta-glucuronosyltransferase GlcAT14A/B/C, and HNH endonuclease: Csa_6G168230, Csa_5G611740, Csa_3G105970, Csa_3G599440, Csa_1G462540, Csa_1G011480
Mixed, incl. Phytolongin, and Detection of visible light: Csa_5G247670, Csa_5G633190, Csa_2G350330, Csa_2G383330, Csa_1G461010
Mixed, incl. Carbohydrate-binding X8 domain-containing protein, plant, and AtC3H46-like, RNA recognition motif: Csa_7G374570, Csa_6G187395, Csa_6G227540, Csa_6G495820, Csa_5G310310, Csa_5G396010, Csa_5G606660, Csa_3G141860, Csa_3G196420, Csa_2G415500, Csa_2G139290, Csa_1G043040, Csa_2G416220, Csa_1G600830
Mixed, incl. Carbohydrate-binding X8 domain-containing protein, plant, and Transcription factor AIG1-like: Csa_7G374570, Csa_6G227540, Csa_5G396010, Csa_5G606660, Csa_2G415500, Csa_2G139290, Csa_1G043040, Csa_1G600830
Mixed, incl. AtC3H46-like, RNA recognition motif, and Domain in transcription factors and synapse-associated proteins: Csa_6G187395, Csa_6G495820, Csa_5G310310, Csa_3G141860, Csa_3G196420, Csa_2G416220
